# Bacterial secretion system - Candidatus Phytoplasma solani
KEGG pathway psol03070
Organism: Candidatus Phytoplasma solani (Prokaryotes > Bacteria > Mycoplasmatota > Phytoplasma)
Projected from a reference pathway through KEGG orthologs, so not all of it need apply to this organism.
Only part of this genome's gene assignments is listed here.
Class: Environmental Information Processing > Membrane transport

[Genes]
  secA (S284_04500): preprotein translocase subunit SecA [K03070; EC 7.4.2.8]
  secE (S284_04600): preprotein translocase subunit SecE [K03073]
  secY (S284_01570): preprotein translocase subunit SecY [K03076]
  ffh (S284_02540): signal recognition particle subunit SRP54 [K03106; EC 3.6.5.4]
  ftsY (S284_02530): fused signal recognition particle receptor [K03110]
  yidC1 (S284_05180): YidC/Oxa1 family membrane protein insertase [K03217]
